A KEGG organism pathway
Organism: Kwoniella bestiolae (Eukaryotes > Fungi > Basidiomycetes > Tremellomycetes)
Derived from the reference map by orthology, which does not show that the pathway is active here.

[Reaction sequence 1]
Step 1: L-Glutamate => 4-Aminobutanoate. L-Glutamate <=> 4-Aminobutanoate + CO2 (R00261, EC 4.1.1.15). Catalysed by glutamate decarboxylase: I302_103460 (30206559).
Step 2: 4-Aminobutanoate <=> Succinate semialdehyde. 4-Aminobutanoate + 2-Oxoglutarate <=> Succinate semialdehyde + L-Glutamate (R01648, EC 2.6.1.19). Catalysed by 4-aminobutyrate aminotransferase: I302_104208 (30207316), I302_100575 (30208349); 4-aminobutyrate aminotransferase / (S)-3-amino-2-methylpropionate transaminase: I302_108810 (30212347).
Step 3: Succinate semialdehyde => Succinate. Succinate semialdehyde + NAD+ + H2O <=> Succinate + NADH + H+ (R00713, EC 1.2.1.16). Catalysed by succinate-semialdehyde dehydrogenase / glutarate-semialdehyde dehydrogenase: I302_100572 (30208346), I302_100712 (30208486). Alternatively: Succinate semialdehyde + NADP+ + H2O <=> Succinate + NADPH + H+ (R00714, EC 1.2.1.16, 1.2.1.79). Catalysed by succinate-semialdehyde dehydrogenase / glutarate-semialdehyde dehydrogenase: I302_100572, I302_100712.

[Reaction sequence 2 (genes listed for only part of it)]
Step 1: Acetyl-CoA <=> Acetoacetyl-CoA. 2 Acetyl-CoA <=> CoA + Acetoacetyl-CoA (R00238, EC 2.3.1.9). Catalysed by acetyl-CoA C-acetyltransferase: I302_102347 (30205439).
Step 2: Acetoacetyl-CoA + Acetyl-CoA => (S)-3-Hydroxy-3-methylglutaryl-CoA. (S)-3-Hydroxy-3-methylglutaryl-CoA + CoA <=> Acetyl-CoA + H2O + Acetoacetyl-CoA (R01978, EC 2.3.3.10). Catalysed by hydroxymethylglutaryl-CoA synthase: I302_104691 (30213639).
Step 3: (S)-3-Hydroxy-3-methylglutaryl-CoA => Acetoacetate + Acetyl-CoA. (S)-3-Hydroxy-3-methylglutaryl-CoA <=> Acetyl-CoA + Acetoacetate (R01360, EC 4.1.3.4). Catalysed by hydroxymethylglutaryl-CoA lyase: I302_102472 (30205561).
Step 4: Acetoacetate <=> (R)-3-Hydroxybutanoate. Reaction R01361. No gene is listed for this step.
Step 5: From the product of step 3: Acetoacetate => Acetone. Reaction R01366. No gene is listed for this step.

[Further reactions]
  Acetoacetate <=> Acetoacetyl-CoA. Succinyl-CoA + Acetoacetate <=> Succinate + Acetoacetyl-CoA (R00410, EC 2.8.3.5). Catalysed by 3-oxoacid CoA-transferase: I302_108287 (30211744).
  Acetoacetate => Acetoacetyl-CoA. ATP + Acetoacetate + CoA <=> AMP + Diphosphate + Acetoacetyl-CoA (R01357, EC 6.2.1.16). Catalysed by acetoacetyl-CoA synthetase: I302_107813 (30210846).
  Pyruvate => (S)-2-Acetolactate. (S)-2-Acetolactate + CO2 <=> 2 Pyruvate (R00226, EC 2.2.1.6). Catalysed by acetolactate synthase I/II/III large subunit: I302_105854 (30209377); acetolactate synthase I/III small subunit: I302_106913 (30210220).
  Crotonoyl-CoA <=> (S)-3-Hydroxybutanoyl-CoA. (S)-3-Hydroxybutanoyl-CoA <=> Crotonoyl-CoA + H2O (R03026, EC 4.2.1.17). Catalysed by enoyl-CoA hydratase: I302_106313 (30209836).
  (S)-3-Hydroxybutanoyl-CoA <=> Acetoacetyl-CoA. (S)-3-Hydroxybutanoyl-CoA + NAD+ <=> Acetoacetyl-CoA + NADH + H+ (R01975, EC 1.1.1.35). Catalysed by 3-hydroxyacyl-CoA dehydrogenase: I302_108251 (30211782), I302_107944 (30212091).
  (S)-3-Hydroxybutanoyl-CoA <=> Acetoacetyl-CoA. (S)-3-Hydroxybutanoyl-CoA + NADP+ <=> Acetoacetyl-CoA + NADPH + H+ (R01976, EC 1.1.1.157). Catalysed by 3-hydroxybutyryl-CoA dehydrogenase: I302_108448 (30211577).
  2-Oxoglutarate => 2-Hydroxyglutarate. 2-Hydroxyglutarate + FAD <=> 2-Oxoglutarate + FADH2 (R03534, EC 1.1.99.2). Catalysed by 2-hydroxyglutarate dehydrogenase: I302_102829 (30205923).

This pathway is Butanoate metabolism - Kwoniella bestiolae.
KEGG pathway kbi00650
Class: Metabolism > Carbohydrate metabolism

[Modules complete in this genome]
  GABA (gamma-Aminobutyrate) shunt (M00027)
